AGORA2 Lactobacillus taiwanensis DSM 21401: Ubiquinone and other terpenoid-quinone biosynthesis
Organism: Lactobacillus taiwanensis DSM 21401
12 reactions and 1 gene.
Reactions are grouped by the subsystem they have in other AGORA2 strains.

1. Hydroxybenzoate octaprenyltransferase, EC 2.5.1.39
   4-hydroxybenzoate + all-trans-Octaprenyl diphosphate → 3-Octaprenyl-4-hydroxybenzoate + Diphosphate  (cytoplasm)

2. Octaprenyl-hydroxybenzoate decarboxylase, EC 4.1.1.-
   3-Octaprenyl-4-hydroxybenzoate + proton → 2-Octaprenylphenol + Carbon dioxide  (cytoplasm)
   Genes: FD18_RS06525

3. 2-Octaprenylphenol hydroxylase (anaerobic)
   2-Octaprenylphenol + 2 ATP + 3 Water + Nicotinamide adenine dinucleotide → 2-Octaprenyl-6-hydroxyphenol + 2 ADP + 3 proton + Nicotinamide adenine dinucleotide - reduced + 2 hydrogenphosphate  (cytoplasm)

4. 2-octaprenyl-6-hydroxyphenol methylase, EC 2.1.1.222, 2.1.1.64
   2-Octaprenyl-6-hydroxyphenol + S-Adenosyl-L-methionine → 2-Octaprenyl-6-methoxyphenol + S-Adenosyl-L-homocysteine + proton  (cytoplasm)

5. 2-octaprenyl-6-methoxyphenol hydroxylase (anaerobic), EC 1.14.13.-
   2-Octaprenyl-6-methoxyphenol + 2 ATP + 3 Water + Nicotinamide adenine dinucleotide → 2-Octaprenyl-6-methoxy-1,4-benzoquinol + 2 ADP + 3 proton + Nicotinamide adenine dinucleotide - reduced + 2 hydrogenphosphate  (cytoplasm)

6. 2-Octaprenyl-6-methoxy-benzoquinol methylase, EC 2.1.1.201
   2-Octaprenyl-6-methoxy-1,4-benzoquinol + S-Adenosyl-L-methionine → 2-Octaprenyl-3-methyl-6-methoxy- 1,4-benzoquinol + S-Adenosyl-L-homocysteine + proton  (cytoplasm)

7. 2-Octaprenyl-3-methyl-6-methoxy-1,4-benzoquinol hydroxylase (anaerobic), EC 1.14.13.-
   2-Octaprenyl-3-methyl-6-methoxy- 1,4-benzoquinol + 2 ATP + 3 Water + Nicotinamide adenine dinucleotide → 2-Octaprenyl-3-methyl-5-hydroxy-6-methoxy-1,4-benzoquinol + 2 ADP + 3 proton + Nicotinamide adenine dinucleotide - reduced + 2 hydrogenphosphate  (cytoplasm)

8. 3-Dimethylubiquinonol 3-methyltransferase, EC 2.1.1.64
   2-Octaprenyl-3-methyl-5-hydroxy-6-methoxy-1,4-benzoquinol + S-Adenosyl-L-methionine → S-Adenosyl-L-homocysteine + proton + Ubiquinol-8  (cytoplasm)

9. S-adenosylmethione:2-demthylmenaquinone methyltransferase (menaquinone 7), reversed, EC 2.1.1.163
   S-Adenosyl-L-homocysteine + proton + Menaquinone 7 → 2-Demethylmenaquinone 7 + S-Adenosyl-L-methionine  (cytoplasm)

10. 1,4-dihydroxy-2-naphthoate polyprenyltransferase, EC 2.5.1.74
   2-Demethylmenaquinone 7 + Carbon dioxide + Nicotinamide adenine dinucleotide - reduced + Diphosphate → 1,4-Dihydroxy-2-naphthoate + all-trans-Heptaprenyl diphosphate + Nicotinamide adenine dinucleotide  (cytoplasm)

11. 1,4-dihydroxy-2-naphthoate octaprenyltransferase, EC 2.5.1.74
   1,4-Dihydroxy-2-naphthoate + proton + all-trans-Octaprenyl diphosphate → 2-Demethylmenaquinol 8 + Carbon dioxide + Diphosphate  (cytoplasm)

12. S-adenosylmethione:2-demthylmenaquinone methyltransferase (menaquinone 8)
   2-Demethylmenaquinone 8 + S-Adenosyl-L-methionine → S-Adenosyl-L-homocysteine + proton + Menaquinone 8  (cytoplasm)